# RNA biosynthesis > RNA polymerase II-dependent transcription > transcription co-activation > MEDIATOR complex > tail module > component MED2/MED29/MED32

Organism: Arabidopsis thaliana
Source: MapMan bin assignment (MapMan store resource 532)

Genes assigned to this bin (1):
- MED32 (mediator of RNA polymerase II transcription subunit-like protein)

Identifier: 15.3.4.4.3.1
Parent bin: RNA biosynthesis > RNA polymerase II-dependent transcription > transcription co-activation > MEDIATOR complex > tail module
